# Amino acid metabolism > biosynthesis > glutamate family > glutamate-derived amino acids

Organism: Brassica rapa
Source: MapMan bin assignment (PLAZA 5.0)

Amino acid metabolism > biosynthesis > glutamate family > glutamate-derived amino acids > ornithine (11):
BraA01t00131Z BraA01t00932Z BraA02t07328Z BraA03t14168Z BraA03t15597Z BraA04t16028Z BraA04t18341Z BraA05t19815Z BraA07t32013Z BraA09t37197Z BraA09t40494Z

Amino acid metabolism > biosynthesis > glutamate family > glutamate-derived amino acids > arginine (6):
BraA07t31175Z, BraA02t06656Z, BraA03t14626Z, BraA10t44732Z, BraA09t39180Z, BraA01t01550Z

Amino acid metabolism > biosynthesis > glutamate family > glutamate-derived amino acids > gamma-aminobutyrate (GABA) (9):
- BraA01t03725Z
- BraA02t05376Z
- BraA02t08275Z
- BraA03t10148Z
- BraA05t22037Z
- BraA06t25404Z
- BraA07t30932Z
- BraA09t37970Z
- BraA10t44267Z

Amino acid metabolism > biosynthesis > glutamate family > glutamate-derived amino acids > proline (8):
- BraA03t10007Z
- BraA03t11461Z
- BraA04t16146Z
- BraA04t18483Z
- BraA05t19627Z
- BraA06t27476Z
- BraA09t40312Z
- BraA10t44452Z

Identifier: 4.1.1.1
Parent bin: Amino acid metabolism > biosynthesis > glutamate family
Child terms with annotated genes: Amino acid metabolism > biosynthesis > glutamate family > glutamate-derived amino acids > ornithine (11); Amino acid metabolism > biosynthesis > glutamate family > glutamate-derived amino acids > arginine (6); Amino acid metabolism > biosynthesis > glutamate family > glutamate-derived amino acids > gamma-aminobutyrate (GABA) (9); Amino acid metabolism > biosynthesis > glutamate family > glutamate-derived amino acids > proline (8)
